Organism: Kutzneria buriramensis. Proteins placed by automatic annotation (unreviewed entries).

Member: phosphatidylglycerol--prolipoprotein diacylglyceryl transferase (EC 2.5.1.145). Genes: lgt (BCF44_103482, A0A3E0I012)
  L-cysteinyl-[prolipoprotein] + a 1,2-diacyl-sn-glycero-3-phospho-(1'-sn-glycerol) = an S-1,2-diacyl-sn-glyceryl-L-cysteinyl-[prolipoprotein] + sn-glycerol 1-phosphate + H(+) [RHEA:56712]

Pathway: lipoprotein biosynthesis (diacylglyceryl transfer) (protein modification) in Kutzneria buriramensis.
